Organism: Syntrophus gentianae. Proteins placed by automatic annotation (unreviewed entries).

Sub-pathway: D-alanine from L-alanine
Step 1 of 1: alanine racemase (EC 5.1.1.1). Genes: SAMN04489760_103184 (A0A1H7VED7)
  L-alanine = D-alanine [RHEA:20249]

Pathway: D-alanine biosynthesis (amino-acid biosynthesis) in Syntrophus gentianae.
